Organism: Streptococcus equinus ATCC 700338. Proteins placed by automatic annotation (unreviewed entries).

Sub-pathway: L-histidine from 5-phospho-alpha-D-ribose 1-diphosphate
Step 1 of 9: ATP phosphoribosyltransferase (EC 2.4.2.17). Genes: hisG (HMPREF9319_1352, E0PES9)
  1-(5-phospho-beta-D-ribosyl)-ATP + diphosphate = 5-phospho-alpha-D-ribose 1-diphosphate + ATP [RHEA:18473]
Step 2 of 9: phosphoribosyl-ATP diphosphatase (EC 3.6.1.31). Genes: hisE (HMPREF9319_1344, E0PES1)
  1-(5-phospho-beta-D-ribosyl)-ATP + H2O = 1-(5-phospho-beta-D-ribosyl)-5'-AMP + diphosphate + H(+) [RHEA:22828]
Step 3 of 9: phosphoribosyl-AMP cyclohydrolase (EC 3.5.4.19); phosphoribosyl-ATP diphosphatase (EC 3.6.1.31). Genes: hisI (HMPREF9319_1345, E0PES2)
  1-(5-phospho-beta-D-ribosyl)-5'-AMP + H2O = 1-(5-phospho-beta-D-ribosyl)-5-[(5-phospho-beta-D-ribosylamino)methylideneamino]imidazole-4-carboxamide [RHEA:20049]
  1-(5-phospho-beta-D-ribosyl)-ATP + H2O = 1-(5-phospho-beta-D-ribosyl)-5'-AMP + diphosphate + H(+) [RHEA:22828]
Step 4 of 9: 1-(5-phosphoribosyl)-5-[(5-phosphoribosylamino)methylideneamino]imidazole-4-carboxamide isomerase (EC 5.3.1.16). Genes: hisA (HMPREF9319_1347, E0PES4)
  1-(5-phospho-beta-D-ribosyl)-5-[(5-phospho-beta-D-ribosylamino)methylideneamino]imidazole-4-carboxamide = 5-[(5-phospho-1-deoxy-D-ribulos-1-ylimino)methylamino]-1-(5-phospho-beta-D-ribosyl)imidazole-4-carboxamide [RHEA:15469]
Step 5 of 9: imidazole glycerol-phosphate synthase (EC 4.3.2.10). Genes: hisF (HMPREF9319_1346, E0PES3)
  5-[(5-phospho-1-deoxy-D-ribulos-1-ylimino)methylamino]-1-(5-phospho-beta-D-ribosyl)imidazole-4-carboxamide + L-glutamine = D-erythro-1-(imidazol-4-yl)glycerol 3-phosphate + 5-amino-1-(5-phospho-beta-D-ribosyl)imidazole-4-carboxamide + L-glutamate + H(+) [RHEA:24793]
Step 5 of 9: imidazole glycerol-phosphate synthase (EC 4.3.2.10); glutaminase (EC 3.5.1.2). Genes: hisH (HMPREF9319_1348, E0PES5)
  5-[(5-phospho-1-deoxy-D-ribulos-1-ylimino)methylamino]-1-(5-phospho-beta-D-ribosyl)imidazole-4-carboxamide + L-glutamine = D-erythro-1-(imidazol-4-yl)glycerol 3-phosphate + 5-amino-1-(5-phospho-beta-D-ribosyl)imidazole-4-carboxamide + L-glutamate + H(+) [RHEA:24793]
  L-glutamine + H2O = L-glutamate + NH4(+) [RHEA:15889]
Step 6 of 9: imidazoleglycerol-phosphate dehydratase (EC 4.2.1.19). Genes: hisB (HMPREF9319_1349, E0PES6)
  D-erythro-1-(imidazol-4-yl)glycerol 3-phosphate = 3-(imidazol-4-yl)-2-oxopropyl phosphate + H2O [RHEA:11040]
Step 7 of 9: histidinol-phosphate transaminase (EC 2.6.1.9). Genes: hisC (HMPREF9319_1354, E0PET1)
  L-histidinol phosphate + 2-oxoglutarate = 3-(imidazol-4-yl)-2-oxopropyl phosphate + L-glutamate [RHEA:23744]
Step 8 of 9: histidinol-phosphatase (EC 3.1.3.15). Genes: hisK (HMPREF9319_0663, E0PCU0)
  L-histidinol phosphate + H2O = L-histidinol + phosphate [RHEA:14465]
Step 9 of 9: histidinol dehydrogenase (EC 1.1.1.23). Genes: hisD (HMPREF9319_1351, E0PES8)
  L-histidinol + 2 NAD(+) + H2O = L-histidine + 2 NADH + 3 H(+) [RHEA:20641]

Not placed at a step:
Other members. Genes: hisZ (HMPREF9319_1353, E0PET0)

Pathway: L-histidine biosynthesis (amino-acid biosynthesis) in Streptococcus equinus ATCC 700338.
